CMP-3-deoxy-D-manno-octulosonate biosynthesis in Pedobacter yulinensis

Class: Nucleotide-sugar biosynthesis. Proteins placed by automatic annotation (unreviewed entries).

Sub-pathway: CMP-3-deoxy-D-manno-octulosonate from 3-deoxy-D-manno-octulosonate and CTP
Step 1 of 1: 3-deoxy-manno-octulosonate cytidylyltransferase (EC 2.7.7.38). Genes: kdsB (C7T94_12215, A0A2T3HLL7)
  3-deoxy-alpha-D-manno-oct-2-ulosonate + CTP = CMP-3-deoxy-beta-D-manno-octulosonate + diphosphate [RHEA:23448]
